Organism: Prasinoderma coloniale
Source: MapMan bin assignment (PLAZA 5.0)

Genes assigned to this bin (3):
- PRCOL_00003210
- PRCOL_00007261
- PRCOL_00003683

MapMan bin: Chromatin organisation > post-translational histone modification > PRC1 bifunctional histone ubiquitination and methylation reader complex > associated factors > methylation reader (Alfin)
Identifier: 12.3.6.2.2
Parent bin: Chromatin organisation > post-translational histone modification > PRC1 bifunctional histone ubiquitination and methylation reader complex > associated factors
